Protein homeostasis > protein quality control > plastidial Hsp70 chaperone system > nucleotide exchange factor (CGE)
Brassica rapa, MapMan bin assignment (PLAZA 5.0)

Identifier: 19.1.4.3
Parent bin: Protein homeostasis > protein quality control > plastidial Hsp70 chaperone system

Genes assigned to this bin (3):
- BraA02t05406Z
- BraA08t32810Z
- BraA10t44232Z
